A KEGG organism pathway
Organism: Scomber scombrus (Atlantic mackerel) (Eukaryotes > Animals > Fishes > other Teleostei)
The steps and any description are KEGG's general ones. This genome's genes are matched to them by orthology.

[Reaction sequence 1]
1) 1-Phosphatidyl-D-myo-inositol => 1-Phosphatidyl-1D-myo-inositol 4-phosphate. ATP + 1-Phosphatidyl-D-myo-inositol <=> ADP + 1-Phosphatidyl-1D-myo-inositol 4-phosphate (R03361, EC 2.7.1.67). Catalysed by phosphatidylinositol 4-kinase A: pi4kab (133979616), pi4kaa (133995177); phosphatidylinositol 4-kinase type 2: pi4k2b (133988133), pi4k2a (134000475); phosphatidylinositol 4-kinase B: pi4kb (133983078).
2) 1-Phosphatidyl-1D-myo-inositol 4-phosphate => 1-Phosphatidyl-D-myo-inositol 4,5-bisphosphate. ATP + 1-Phosphatidyl-1D-myo-inositol 4-phosphate <=> ADP + 1-Phosphatidyl-D-myo-inositol 4,5-bisphosphate (R03469, EC 2.7.1.68). Catalysed by 1-phosphatidylinositol-4-phosphate 5-kinase: pip5k1bb (133978961), 133983260, pip5k1ca (133985360), 133990807, pip5k1ba (133995121), 133996150; phosphatidylinositol-4-phosphate 5-kinase-like protein 1: 133978633, pip5kl1 (133995650).
3) 1-Phosphatidyl-D-myo-inositol 4,5-bisphosphate => D-myo-Inositol 1,4,5-trisphosphate. 1-Phosphatidyl-D-myo-inositol 4,5-bisphosphate + H2O <=> D-myo-Inositol 1,4,5-trisphosphate + 1,2-Diacyl-sn-glycerol (R03435, EC 3.1.4.11). Catalysed by phosphatidylinositol phospholipase C, gamma-1: 133984401, plcg1 (133988370); phosphatidylinositol phospholipase C, delta: plcd1b (133990326), plcd4b (133992894), plcd3a (133999595), plcd1a (134002096), plcd3b (134003371), plcd4a (134006615); phosphatidylinositol phospholipase C, beta: 133991868, 133997515, plcb1l (133997587), plcb2 (134000438), plcb3 (134006345); phosphatidylinositol phospholipase C, gamma-2: plcg2 (133982022); phosphatidylinositol phospholipase C, epsilon: plce1 (134002977); phosphatidylinositol phospholipase C, zeta: 133981899; phosphatidylinositol phospholipase C, eta: plch2b (133978156), plch1 (133980672), plch2a (133987238).
4) D-myo-Inositol 1,4,5-trisphosphate => 1D-myo-Inositol 1,3,4,5-tetrakisphosphate. ATP + D-myo-Inositol 1,4,5-trisphosphate <=> ADP + 1D-myo-Inositol 1,3,4,5-tetrakisphosphate (R03433, EC 2.7.1.127). Catalysed by 1D-myo-inositol-triphosphate 3-kinase: itpkcb (133980250), itpkca (133993671), itpkb (133997569), itpka (134000707).

[Reaction sequence 2]
1) 1D-myo-Inositol 1,3,4,5-tetrakisphosphate => 1D-myo-Inositol 1,3,4-trisphosphate. 1D-myo-Inositol 1,3,4,5-tetrakisphosphate + H2O <=> 1D-myo-Inositol 1,3,4-trisphosphate + Orthophosphate (R03430, EC 3.1.3.56). Catalysed by inositol polyphosphate 5-phosphatase INPP5A: inpp5l (133979214), inpp5a (133991583); inositol polyphosphate 5-phosphatase INPP5J/K: inpp5jb (133979170), inpp5ka (133980603), inpp5kb (133994425), inpp5ja (133995384).
2) 1D-myo-Inositol 1,3,4-trisphosphate => D-myo-Inositol 3,4-bisphosphate. 1D-myo-Inositol 1,3,4-trisphosphate + H2O <=> D-myo-Inositol 3,4-bisphosphate + Orthophosphate (R03427, EC 3.1.3.57). Catalysed by inositol polyphosphate 1-phosphatase: inpp1 (134003259).
3) D-myo-Inositol 3,4-bisphosphate => 1D-myo-Inositol 3-phosphate. D-myo-Inositol 3,4-bisphosphate + H2O <=> 1D-myo-Inositol 3-phosphate + Orthophosphate (R04372, EC 3.1.3.66). Catalysed by inositol polyphosphate-4-phosphatase: 133976337, inpp4aa (133992831), inpp4b (133993374), 134006185.
4) 1D-myo-Inositol 3-phosphate => myo-Inositol. 1D-myo-Inositol 3-phosphate + H2O <=> myo-Inositol + Orthophosphate (R01187, EC 3.1.3.25). Catalysed by myo-inositol-1(or 4)-monophosphatase: 133991092, 133991093, impa2 (134002107), 134002296.

[Reaction sequence 3]
1) 1D-myo-Inositol 1,3,4-trisphosphate => 1D-myo-Inositol 1,3,4,6-tetrakisphosphate. ATP + 1D-myo-Inositol 1,3,4-trisphosphate <=> ADP + 1D-myo-Inositol 1,3,4,6-tetrakisphosphate (R03429, EC 2.7.1.159). Catalysed by inositol-1,3,4-trisphosphate 5/6-kinase / inositol-tetrakisphosphate 1-kinase: 133980538, 134000550.
2) 1D-myo-Inositol 1,3,4,6-tetrakisphosphate => 1D-myo-Inositol 1,3,4,5,6-pentakisphosphate. ATP + 1D-myo-Inositol 1,3,4,6-tetrakisphosphate <=> ADP + 1D-myo-Inositol 1,3,4,5,6-pentakisphosphate (R03478, EC 2.7.1.140). Catalysed by inositol-polyphosphate multikinase: ipmkb (134003755).
3) 1D-myo-Inositol 1,3,4,5,6-pentakisphosphate => Phytic acid. Phytic acid + ADP <=> 1D-myo-Inositol 1,3,4,5,6-pentakisphosphate + ATP (R05202, EC 2.7.1.158). Catalysed by inositol-pentakisphosphate 2-kinase: ippk (133977755).

[Further reactions]
1-Phosphatidyl-D-myo-inositol => Inositol 1-phosphate. 1-Phosphatidyl-D-myo-inositol + H2O <=> Inositol 1-phosphate + 1,2-Diacyl-sn-glycerol (R03332, EC 3.1.4.11, 4.6.1.13). Catalysed by phosphatidylinositol phospholipase C, gamma-1: 133984401, plcg1; 1-phosphatidylinositol phosphodiesterase: 133983936, si:dkey-266f7.9 (133996700); phosphatidylinositol phospholipase C, delta: plcd1b, plcd4b, plcd3a, plcd1a, plcd3b, plcd4a; phosphatidylinositol phospholipase C, beta: 133991868, 133997515, plcb1l, plcb2, plcb3; phosphatidylinositol phospholipase C, gamma-2: plcg2; phosphatidylinositol phospholipase C, epsilon: plce1; phosphatidylinositol phospholipase C, zeta: 133981899; phosphatidylinositol phospholipase C, eta: plch2b, plch1, plch2a.
Inositol 1-phosphate => myo-Inositol. Inositol 1-phosphate + H2O <=> myo-Inositol + Orthophosphate (R01185, EC 3.1.3.25). Catalysed by myo-inositol-1(or 4)-monophosphatase: 133991092, 133991093, impa2, 134002296.
3-Oxopropanoate => Acetyl-CoA. 3-Oxopropanoate + CoA + NAD+ <=> Acetyl-CoA + CO2 + NADH + H+ (R00705, EC 1.2.1.18, 1.2.1.27). Catalysed by malonate-semialdehyde dehydrogenase (acetylating) / methylmalonate-semialdehyde dehydrogenase: 133997293, aldh6a1 (134000365).
3-Oxopropanoate => Acetyl-CoA. 3-Oxopropanoate + CoA + NADP+ <=> Acetyl-CoA + CO2 + NADPH + H+ (R00706, EC 1.2.1.18). Catalysed by malonate-semialdehyde dehydrogenase (acetylating) / methylmalonate-semialdehyde dehydrogenase: 133997293, aldh6a1.
Glycerone phosphate => D-Glyceraldehyde 3-phosphate. D-Glyceraldehyde 3-phosphate <=> Glycerone phosphate (R01015, EC 5.3.1.1). Catalysed by triosephosphate isomerase (TIM): tpi1b (133982971), tpi1a (133996318).
myo-Inositol => D-Glucuronate. myo-Inositol + Oxygen <=> D-Glucuronate + H2O (R01184, EC 1.13.99.1). Catalysed by inositol oxygenase: miox (133981872).
myo-Inositol => 1-Phosphatidyl-D-myo-inositol. CDP-diacylglycerol + myo-Inositol <=> CMP + 1-Phosphatidyl-D-myo-inositol (R01802, EC 2.7.8.11). Catalysed by CDP-diacylglycerol--inositol 3-phosphatidyltransferase: cdipt (133999071).
1-Phosphatidyl-D-myo-inositol => 1-Phosphatidyl-1D-myo-inositol 3-phosphate. ATP + 1-Phosphatidyl-D-myo-inositol <=> ADP + 1-Phosphatidyl-1D-myo-inositol 3-phosphate (R03362, EC 2.7.1.137, 2.7.1.154). Catalysed by phosphatidylinositol 3-kinase: pik3c3 (134005901); phosphatidylinositol-4-phosphate 3-kinase: pik3c2a (133981717), pik3c2g (133982480), pik3c2b (134005108).
1-Phosphatidyl-1D-myo-inositol 3-phosphate => 1-Phosphatidyl-D-myo-inositol. 1-Phosphatidyl-1D-myo-inositol 3-phosphate + H2O <=> 1-Phosphatidyl-D-myo-inositol + Orthophosphate (R03363, EC 3.1.3.64, 3.1.3.67). Catalysed by myotubularin: mtm1 (134005424); phosphatidylinositol-3,4,5-trisphosphate 3-phosphatase and dual-specificity protein phosphatase PTEN: 133991655, ptenb (134003617).
Phosphatidylinositol-3,4,5-trisphosphate => 1-Phosphatidyl-D-myo-inositol 4,5-bisphosphate. Phosphatidylinositol-3,4,5-trisphosphate + H2O <=> 1-Phosphatidyl-D-myo-inositol 4,5-bisphosphate + Orthophosphate (R04513, EC 3.1.3.67). Catalysed by phosphatidylinositol-3,4,5-trisphosphate 3-phosphatase and dual-specificity protein phosphatase PTEN: 133991655, ptenb.
1-Phosphatidyl-D-myo-inositol 4,5-bisphosphate => 1-Phosphatidyl-1D-myo-inositol 4-phosphate. 1-Phosphatidyl-D-myo-inositol 4,5-bisphosphate + H2O <=> 1-Phosphatidyl-1D-myo-inositol 4-phosphate + Orthophosphate (R04404, EC 3.1.3.36). Catalysed by inositol polyphosphate 5-phosphatase INPP5B/F: inpp5b (133983247), ocrl (133985665); inositol polyphosphate 5-phosphatase INPP5E: inpp5e (133978990); synaptojanin: synj1 (133994002).
1-Phosphatidyl-1D-myo-inositol 4-phosphate => 1-Phosphatidyl-1D-myo-inositol 3,4-bisphosphate. ATP + 1-Phosphatidyl-1D-myo-inositol 4-phosphate <=> ADP + 1-Phosphatidyl-1D-myo-inositol 3,4-bisphosphate (R05795, EC 2.7.1.154). Catalysed by phosphatidylinositol-4-phosphate 3-kinase: pik3c2a, pik3c2g, pik3c2b.
1-Phosphatidyl-1D-myo-inositol 3,4-bisphosphate => 1-Phosphatidyl-1D-myo-inositol 3-phosphate. 1-Phosphatidyl-1D-myo-inositol 3,4-bisphosphate + H2O <=> 1-Phosphatidyl-1D-myo-inositol 3-phosphate + Orthophosphate (R07299, EC 3.1.3.66). Catalysed by inositol polyphosphate-4-phosphatase: 133976337, inpp4aa, inpp4b, 134006185.
1-Phosphatidyl-1D-myo-inositol 3-phosphate => 1-Phosphatidyl-1D-myo-inositol 3,5-bisphosphate. ATP + 1-Phosphatidyl-1D-myo-inositol 3-phosphate <=> ADP + 1-Phosphatidyl-1D-myo-inositol 3,5-bisphosphate (R05802, EC 2.7.1.150). Catalysed by 1-phosphatidylinositol-3-phosphate 5-kinase: pikfyve (133993382).
1-Phosphatidyl-1D-myo-inositol 3,5-bisphosphate => 1-Phosphatidyl-1D-myo-inositol 5-phosphate. 1-Phosphatidyl-1D-myo-inositol 3,5-bisphosphate + H2O <=> 1-Phosphatidyl-1D-myo-inositol 5-phosphate + Orthophosphate (R10928, EC 3.1.3.95). Catalysed by myotubularin: mtm1; myotubularin-related protein 1/2: mtmr2 (133993721), mtmr1a (134005798); myotubularin-related protein 3/4: mtmr3 (133978575), mtmr4 (133994140); myotubularin-related protein 6/7/8: mtmr7a (133985660), mtmr7b (133990274), mtmr6 (134002320); myotubularin-related protein 14: mtmr14 (133977595).
1-Phosphatidyl-1D-myo-inositol 5-phosphate => 1-Phosphatidyl-D-myo-inositol 4,5-bisphosphate. ATP + 1-Phosphatidyl-1D-myo-inositol 5-phosphate <=> ADP + 1-Phosphatidyl-D-myo-inositol 4,5-bisphosphate (R05803, EC 2.7.1.149). Catalysed by 1-phosphatidylinositol-5-phosphate 4-kinase: 133977682, pip4k2ca (133988162), 133994161, pip4k2aa (134002427).
1-Phosphatidyl-D-myo-inositol 4,5-bisphosphate => Phosphatidylinositol-3,4,5-trisphosphate. ATP + 1-Phosphatidyl-D-myo-inositol 4,5-bisphosphate <=> ADP + Phosphatidylinositol-3,4,5-trisphosphate (R04545, EC 2.7.1.153). Catalysed by phosphatidylinositol-4,5-bisphosphate 3-kinase catalytic subunit alpha/beta/delta: pik3cb (133980176), 133985197, pik3cd (133987338), 133990437; phosphatidylinositol-4,5-bisphosphate 3-kinase catalytic subunit gamma: si:rp71-17i16.5 (133987281), pik3cg (134004375).
Phosphatidylinositol-3,4,5-trisphosphate => 1-Phosphatidyl-1D-myo-inositol 3,4-bisphosphate. Phosphatidylinositol-3,4,5-trisphosphate + H2O <=> 1-Phosphatidyl-1D-myo-inositol 3,4-bisphosphate + Orthophosphate (R09827, EC 3.1.3.36, 3.1.3.86). Catalysed by inositol polyphosphate 5-phosphatase INPP5B/F: inpp5b, ocrl; phosphatidylinositol-3,4,5-trisphosphate 5-phosphatase 1: inpp5d (133984562); phosphatidylinositol-3,4,5-trisphosphate 5-phosphatase 2: inppl1a (133980687), inppl1b (133985705); inositol polyphosphate 5-phosphatase INPP5E: inpp5e; synaptojanin: synj1.
1-Phosphatidyl-1D-myo-inositol 3,5-bisphosphate => 1-Phosphatidyl-1D-myo-inositol 3-phosphate. 1-Phosphatidyl-1D-myo-inositol 3,5-bisphosphate + H2O <=> 1-Phosphatidyl-1D-myo-inositol 3-phosphate + Orthophosphate (R12124, EC 3.1.3.-). Catalysed by phosphatidylinositol 3,5-bisphosphate 5-phosphatase: fig4a (133997447).
1-Phosphatidyl-1D-myo-inositol 4-phosphate => 1-Phosphatidyl-D-myo-inositol. 1-Phosphatidyl-1D-myo-inositol 4-phosphate + H2O <=> 1-Phosphatidyl-D-myo-inositol + Orthophosphate (R11680, EC 3.1.3.-). Catalysed by phosphatidylinositol 4-phosphatase: 133983869, sacm1la (133996070); phosphatidylinositol 4-phosphatase: inpp5f (133991681).
D-myo-Inositol 1,4,5-trisphosphate => 1D-myo-Inositol 1,4-bisphosphate. D-myo-Inositol 1,4,5-trisphosphate + H2O <=> 1D-myo-Inositol 1,4-bisphosphate + Orthophosphate (R03394, EC 3.1.3.56). Catalysed by inositol polyphosphate 5-phosphatase INPP5A: inpp5l, inpp5a; inositol polyphosphate 5-phosphatase INPP5J/K: inpp5jb, inpp5ka, inpp5kb, inpp5ja.
1D-myo-Inositol 1,4-bisphosphate => myo-Inositol 4-phosphate. 1D-myo-Inositol 1,4-bisphosphate + H2O <=> myo-Inositol 4-phosphate + Orthophosphate (R03393, EC 3.1.3.57). Catalysed by inositol polyphosphate 1-phosphatase: inpp1.
myo-Inositol 4-phosphate => myo-Inositol. myo-Inositol 4-phosphate + H2O <=> myo-Inositol + Orthophosphate (R01186, EC 3.1.3.25). Catalysed by myo-inositol-1(or 4)-monophosphatase: 133991092, 133991093, impa2, 134002296.
D-myo-Inositol 1,4,5-trisphosphate => 1D-myo-Inositol 1,4,5,6-tetrakisphosphate. ATP + D-myo-Inositol 1,4,5-trisphosphate <=> ADP + 1D-myo-Inositol 1,4,5,6-tetrakisphosphate (R05800, EC 2.7.1.151). Catalysed by inositol-polyphosphate multikinase: ipmkb.
1D-myo-Inositol 1,4,5,6-tetrakisphosphate => 1D-myo-Inositol 1,3,4,5,6-pentakisphosphate. ATP + 1D-myo-Inositol 1,4,5,6-tetrakisphosphate <=> ADP + 1D-myo-Inositol 1,3,4,5,6-pentakisphosphate (R05801, EC 2.7.1.151). Catalysed by inositol-polyphosphate multikinase: ipmkb.
1D-myo-Inositol 1,3,4,5-tetrakisphosphate => D-myo-Inositol 1,4,5-trisphosphate. 1D-myo-Inositol 1,3,4,5-tetrakisphosphate + H2O <=> D-myo-Inositol 1,4,5-trisphosphate + Orthophosphate (R03434, EC 3.1.3.62). Catalysed by multiple inositol-polyphosphate phosphatase / 2,3-bisphosphoglycerate 3-phosphatase: 133976991, 133992359, 133992361.
1D-myo-Inositol 1,3,4-trisphosphate => 1D-myo-Inositol 1,3,4,5-tetrakisphosphate. ATP + 1D-myo-Inositol 1,3,4-trisphosphate <=> ADP + 1D-myo-Inositol 1,3,4,5-tetrakisphosphate (R03428, EC 2.7.1.159). Catalysed by inositol-1,3,4-trisphosphate 5/6-kinase / inositol-tetrakisphosphate 1-kinase: 133980538, 134000550.
Phytic acid => 1-Diphosinositol pentakisphosphate. ATP + Phytic acid <=> ADP + 1-Diphosinositol pentakisphosphate (R05799, EC 2.7.4.24). Catalysed by inositol-hexakisphosphate/diphosphoinositol-pentakisphosphate 1-kinase: ppip5k1a (133978388), 133982582.
1-Diphosinositol pentakisphosphate => 1D-myo-Inositol 1,5-bis(diphosphate) 2,3,4,6-tetrakisphosphate. ATP + 1-Diphosinositol pentakisphosphate <=> ADP + 1D-myo-Inositol 1,5-bis(diphosphate) 2,3,4,6-tetrakisphosphate (R10548, EC 2.7.4.21). Catalysed by inositol-hexakisphosphate 5-kinase: ip6k1 (133977420), 133977632, 133977972.
Phytic acid => 5-PP-InsP5. ATP + Phytic acid <=> ADP + 5-PP-InsP5 (R09087, EC 2.7.4.21). Catalysed by inositol-hexakisphosphate 5-kinase: ip6k1, 133977632, 133977972.
5-PP-InsP5 => 1D-myo-Inositol 1,5-bis(diphosphate) 2,3,4,6-tetrakisphosphate. ATP + 5-PP-InsP5 <=> ADP + 1D-myo-Inositol 1,5-bis(diphosphate) 2,3,4,6-tetrakisphosphate (R08964, EC 2.7.4.24). Catalysed by inositol-hexakisphosphate/diphosphoinositol-pentakisphosphate 1-kinase: ppip5k1a, 133982582.
D-myo-Inositol 1,3-bisphosphate => Inositol 1-phosphate. D-myo-Inositol 1,3-bisphosphate + H2O <=> Inositol 1-phosphate + Orthophosphate (R03330, EC 3.1.3.64). Catalysed by myotubularin: mtm1.
1D-myo-Inositol 3,4,5,6-tetrakisphosphate <=> 1D-myo-Inositol 1,3,4,5,6-pentakisphosphate. ATP + 1D-myo-Inositol 3,4,5,6-tetrakisphosphate <=> ADP + 1D-myo-Inositol 1,3,4,5,6-pentakisphosphate (R03479, EC 2.7.1.134). Catalysed by inositol-1,3,4-trisphosphate 5/6-kinase / inositol-tetrakisphosphate 1-kinase: 133980538, 134000550.
D-Glucose 6-phosphate <=> 1D-myo-Inositol 3-phosphate (R07324, EC 5.5.1.4). Catalysed by myo-inositol-1-phosphate synthase: 134001141.

This pathway is Inositol phosphate metabolism - Scomber scombrus (Atlantic mackerel).
KEGG pathway ssco00562
Class: Metabolism > Carbohydrate metabolism

[Modules complete in this genome]
Inositol phosphate metabolism, PI=> PIP2 => Ins(1,4,5)P3 => Ins(1,3,4,5)P4 (M00130)
Inositol phosphate metabolism, Ins(1,3,4,5)P4 => Ins(1,3,4)P3 => myo-inositol (M00131)
Inositol phosphate metabolism, Ins(1,3,4)P3 => phytate (M00132)
